Regulon: AALP_AA4G245900 targets
Species: Arabis alpina
Database: PlantRegMap
Method: promoter motif matches that lie in conserved elements or pass the FunTFBS conservation filter

Targets with a functional binding site (FunTFBS) (25):
AALP_AA8G237100, AALP_AA7G147900, AALP_AA5G098100, AALP_AA8G138600, AALP_AA3G106800, AALP_AA5G163500, AALP_AA3G296600, AALP_AA5G163600, AALP_AA8G294800, AALP_AA6G100000, AALP_AA2G144100, AALP_AA7G148000, AALP_AA8G516900, AALP_AA5G175900, AALP_AA3G205800, AALP_AA8G401900, AALP_AA5G058200, AALP_AA4G116800, AALP_AA5G066100, AALP_AA8G427300, AALP_AA6G246000, AALP_AA8G204200, AALP_AA6G118500, AALP_AA8G084400, AALP_AA5G162600

Targets with a motif in a conserved element (92):
AALP_AA1G157000, AALP_AA1G245400, AALP_AA1G248100, AALP_AA1G261200, AALP_AA1G276800, AALP_AA1G300000, AALP_AA2G054400, AALP_AA2G095600, AALP_AA2G112300, AALP_AA2G139900, AALP_AA2G150400, AALP_AA2G167000, AALP_AA2G235100, AALP_AA3G000800, AALP_AA3G002600, AALP_AA3G054900, AALP_AA3G083900, AALP_AA3G084000, AALP_AA3G104800, AALP_AA3G114000, AALP_AA3G141300, AALP_AA3G162300, AALP_AA3G219700, AALP_AA3G221100, AALP_AA3G232300,
AALP_AA3G285500, AALP_AA3G299100, AALP_AA3G331300, AALP_AA3G376000, AALP_AA4G006100, AALP_AA4G012000, AALP_AA4G068600, AALP_AA4G097800, AALP_AA4G104300, AALP_AA4G130900, AALP_AA4G197600, AALP_AA4G197800, AALP_AA4G216500, AALP_AA4G249500, AALP_AA4G252100, AALP_AA4G261000, AALP_AA4G273200, AALP_AA4G273300, AALP_AA5G006400, AALP_AA5G023700, AALP_AA5G035000, AALP_AA5G056400, AALP_AA5G066700, AALP_AA5G082900, AALP_AA5G098000,
AALP_AA5G120100, AALP_AA5G184500, AALP_AA5G201400, AALP_AA5G203300, AALP_AA5G224300, AALP_AA5G235800, AALP_AA5G259000, AALP_AA5G275300, AALP_AA5G288100, AALP_AA6G022800, AALP_AA6G030400, AALP_AA6G082200, AALP_AA6G089700, AALP_AA6G147000, AALP_AA6G319000, AALP_AA7G001400, AALP_AA7G023100, AALP_AA7G033000, AALP_AA7G166000, AALP_AA7G168000, AALP_AA7G168800, AALP_AA7G218700, AALP_AA7G273100, AALP_AA7G274500, AALP_AA8G023900,
AALP_AA8G024000, AALP_AA8G026300, AALP_AA8G033300, AALP_AA8G059400, AALP_AA8G069700, AALP_AA8G090300, AALP_AA8G102700, AALP_AA8G151900, AALP_AA8G162100, AALP_AA8G356900, AALP_AA8G377300, AALP_AA8G380200, AALP_AA8G413100, AALP_AA8G440400, AALP_AA8G452100, AALP_AA8G502600, AALP_AAs45078U000200
